2692629.3 (emmamglass/ProbioticsAndWomensHealth): Glycerolipid metabolism
Organism: Copranaerobaculum intestinale
7 reactions and 12 genes.
The model file names no subsystems; reactions are grouped by the subsystem or pathway that their identifiers have in BiGG, VMH, KEGG or MetaCyc, so a group may be only a fragment of its pathway.
Gene identifiers with a prefix, such as snl:BJD96_10735, appear to be sequence matches in KEGG and can belong to other species.

1. Monoacylglycerol Acylhydrolase (rxn15667_c), EC 3.1.1.23, 3.1.1.79
   Glyceride + H2O <=> Carboxylic acid + Glycerol + H+  (cytosol)
   Genes: snl:BJD96_10735 or cbt:CLH_2644 or tag:Tagg_0519

2. ATP:glycerol 3-phosphotransferase (rxn00615_c), EC 2.7.1.30
   ATP + Glycerol <=> ADP + H+ + Glycerol-3-phosphate  (cytosol)
   Genes: ciu:G4D55_09300

3. Sn-Glycerol-3-Phosphate Phosphohydrolase (rxn00610_c), EC 3.1.3.21
   Glycerol-3-phosphate + H2O => Glycerol + Phosphate  (cytosol)
   Genes: bamc:U471_05410

4. Phosphatidylglycerol:Membrane-Derived-Oligosaccharide-D-Glucose Glycerophosphotransferase (rxn06850_c), EC 2.7.8.20
   Diglucosyl-diacylglycerol + Phosphatidylglycerol <=> Glycerophosphoglycoglycerolipid + 1,2-Diacyl-sn-glycerol  (cytosol)
   Genes: orn:DV701_17895

5. ATP:1,2-diacylglycerol 3-phosphotransferase (rxn06139_c), EC 2.7.1.107
   1,2-Diacyl-sn-glycerol + ATP <=> 1,2-diacyl-sn-glycerol 3-phosphate + ADP + H+  (cytosol)
   Genes: cia:BEN51_04475 or apr:Apre_0330 or csci:HDCHBGLK_00663 or bcn:Bcen_1660

6. UDPglucose:1,2-diacylglycerol 3-D-glucosyltransferase (rxn06219_c), EC 2.4.1.157, 2.4.1.336
   UDP-glucose + 1,2-Diacyl-sn-glycerol <=> Glcbeta1->3acyl2Gro + UDP  (cytosol)
   Genes: ocy:OSSY52_22400

7. D-Glyceraldehyde:Nad+ Oxidoreductase (rxn32139_c), EC 1.2.1.3
   H2O + NAD + D-Glyceraldehyde => NADH + 2 H+ + Glycerate  (cytosol)
   Genes: anr:Ana3638_01315

Genes: cia:BEN51_04475, apr:Apre_0330, csci:HDCHBGLK_00663, bcn:Bcen_1660, snl:BJD96_10735, cbt:CLH_2644, tag:Tagg_0519, ocy:OSSY52_22400, bamc:U471_05410, ciu:G4D55_09300, orn:DV701_17895, anr:Ana3638_01315